A KEGG organism pathway
Organism: Aristaeella hokkaidonensis (Prokaryotes > Bacteria > Clostridia > Aristaeella)
Projected from a reference pathway through KEGG orthologs, so not all of it need apply to this organism.
Only part of this genome's gene assignments is listed here.

[Reactions]
- 1D-myo-Inositol 3-phosphate => myo-Inositol. 1D-myo-Inositol 3-phosphate + H2O <=> myo-Inositol + Orthophosphate (R01187, EC 3.1.3.25). Catalysed by myo-inositol-1(or 4)-monophosphatase: JYE49_07820.
- Inositol 1-phosphate => myo-Inositol. Inositol 1-phosphate + H2O <=> myo-Inositol + Orthophosphate (R01185, EC 3.1.3.25). Catalysed by myo-inositol-1(or 4)-monophosphatase: JYE49_07820.
- Glycerone phosphate => D-Glyceraldehyde 3-phosphate. D-Glyceraldehyde 3-phosphate <=> Glycerone phosphate (R01015, EC 5.3.1.1). Catalysed by triosephosphate isomerase (TIM): JYE49_05925.
- myo-Inositol 4-phosphate => myo-Inositol. myo-Inositol 4-phosphate + H2O <=> myo-Inositol + Orthophosphate (R01186, EC 3.1.3.25). Catalysed by myo-inositol-1(or 4)-monophosphatase: JYE49_07820.

Name of this pathway: Inositol phosphate metabolism - Aristaeella hokkaidonensis
KEGG pathway ahc00562
Class: Metabolism > Carbohydrate metabolism
